Glutathione metabolism in Asanoa ferruginea

Class: Sulfur metabolism. Proteins placed by automatic annotation (unreviewed entries).

Member: gamma-glutamyltransferase (EC 2.3.2.2); glutathione gamma-glutamate hydrolase (EC 3.4.19.13). Genes: DFJ67_2085 (A0A3D9ZFT7)
  an N-terminal (5-L-glutamyl)-[peptide] + an alpha-amino acid = 5-L-glutamyl amino acid + an N-terminal L-alpha-aminoacyl-[peptide] [RHEA:23904]
  glutathione + H2O = L-cysteinylglycine + L-glutamate [RHEA:28807]
  an S-substituted glutathione + H2O = an S-substituted L-cysteinylglycine + L-glutamate [RHEA:59468]
